IMP biosynthesis via de novo pathway in Bradyrhizobium jicamae

Class: Purine metabolism. Proteins placed by automatic annotation (unreviewed entries).

Sub-pathway: IMP from 5-formamido-1-(5-phospho-D-ribosyl)imidazole-4-carboxamide
Step 1 of 1: IMP cyclohydrolase (EC 3.5.4.10); phosphoribosylaminoimidazolecarboxamide formyltransferase (EC 2.1.2.3). Genes: purH (CQ12_21540, A0A0R3LSQ6)
  IMP + H2O = 5-formamido-1-(5-phospho-D-ribosyl)imidazole-4-carboxamide [RHEA:18445]
  (6R)-10-formyltetrahydrofolate + 5-amino-1-(5-phospho-beta-D-ribosyl)imidazole-4-carboxamide = 5-formamido-1-(5-phospho-D-ribosyl)imidazole-4-carboxamide + (6S)-5,6,7,8-tetrahydrofolate [RHEA:22192]

Sub-pathway: N(1)-(5-phospho-D-ribosyl)glycinamide from 5-phospho-alpha-D-ribose 1-diphosphate
Step 1 of 2: amidophosphoribosyltransferase (EC 2.4.2.14). Genes: purF (CQ12_36945, A0A0R3KDT1)
  5-phospho-beta-D-ribosylamine + L-glutamate + diphosphate = 5-phospho-alpha-D-ribose 1-diphosphate + L-glutamine + H2O [RHEA:14905]
Step 2 of 2: phosphoribosylamine--glycine ligase (EC 6.3.4.13). Genes: purD (CQ12_20675, A0A0R3LTF1)
  5-phospho-beta-D-ribosylamine + glycine + ATP = N(1)-(5-phospho-beta-D-ribosyl)glycinamide + ADP + phosphate + H(+) [RHEA:17453]

Sub-pathway: N(2)-formyl-N(1)-(5-phospho-D-ribosyl)glycinamide from N(1)-(5-phospho-D-ribosyl)glycinamide (10-formyl THF route)
Step 1 of 1: phosphoribosylglycinamide formyltransferase 1 (EC 2.1.2.2). Genes: purN (CQ12_03620, A0A0R3KJ55)
  N(1)-(5-phospho-beta-D-ribosyl)glycinamide + (6R)-10-formyltetrahydrofolate = N(2)-formyl-N(1)-(5-phospho-beta-D-ribosyl)glycinamide + (6S)-5,6,7,8-tetrahydrofolate + H(+) [RHEA:15053]

Sub-pathway: 5-amino-1-(5-phospho-D-ribosyl)imidazole from N(2)-formyl-N(1)-(5-phospho-D-ribosyl)glycinamide
Step 1 of 2: phosphoribosylformylglycinamidine synthase (EC 6.3.5.3). Genes: purS (CQ12_17250, A0A0R3KW85), purL (CQ12_17285, A0A0R3KY47)
  N(2)-formyl-N(1)-(5-phospho-beta-D-ribosyl)glycinamide + L-glutamine + ATP + H2O = 2-formamido-N(1)-(5-O-phospho-beta-D-ribosyl)acetamidine + L-glutamate + ADP + phosphate + H(+) [RHEA:17129]
Step 1 of 2: phosphoribosylformylglycinamidine synthase (EC 6.3.5.3); glutaminase (EC 3.5.1.2). Genes: purQ (CQ12_17255, A0A0R3KW23)
  N(2)-formyl-N(1)-(5-phospho-beta-D-ribosyl)glycinamide + L-glutamine + ATP + H2O = 2-formamido-N(1)-(5-O-phospho-beta-D-ribosyl)acetamidine + L-glutamate + ADP + phosphate + H(+) [RHEA:17129]
  L-glutamine + H2O = L-glutamate + NH4(+) [RHEA:15889]
Step 2 of 2: phosphoribosylformylglycinamidine cyclo-ligase (EC 6.3.3.1). Genes: purM (CQ12_03625, A0A0R3KQQ8)
  2-formamido-N(1)-(5-O-phospho-beta-D-ribosyl)acetamidine + ATP = 5-amino-1-(5-phospho-beta-D-ribosyl)imidazole + ADP + phosphate + H(+) [RHEA:23032]

Sub-pathway: 5-amino-1-(5-phospho-D-ribosyl)imidazole-4-carboxylate from 5-amino-1-(5-phospho-D-ribosyl)imidazole (N5-CAIR route)
Step 1 of 2: 5-(carboxyamino)imidazole ribonucleotide synthase (EC 6.3.4.18). Genes: purK (CQ12_31100, A0A0R3L1Q8)
  5-amino-1-(5-phospho-beta-D-ribosyl)imidazole + hydrogencarbonate + ATP = 5-carboxyamino-1-(5-phospho-D-ribosyl)imidazole + ADP + phosphate + 2 H(+) [RHEA:19317]
Step 2 of 2: 5-(carboxyamino)imidazole ribonucleotide mutase (EC 5.4.99.18). Genes: purE (CQ12_31095, A0A0R3L0Q7)
  5-carboxyamino-1-(5-phospho-D-ribosyl)imidazole + H(+) = 5-amino-1-(5-phospho-D-ribosyl)imidazole-4-carboxylate [RHEA:13193]

Sub-pathway: 5-amino-1-(5-phospho-D-ribosyl)imidazole-4-carboxamide from 5-amino-1-(5-phospho-D-ribosyl)imidazole-4-carboxylate
Step 1 of 2: phosphoribosylaminoimidazolesuccinocarboxamide synthase (EC 6.3.2.6). Genes: purC (CQ12_17245, A0A0R3L3U0), purC (CQ12_12545, A0A0R3L755)
  5-amino-1-(5-phospho-D-ribosyl)imidazole-4-carboxylate + L-aspartate + ATP = (2S)-2-[5-amino-1-(5-phospho-beta-D-ribosyl)imidazole-4-carboxamido]succinate + ADP + phosphate + 2 H(+) [RHEA:22628]
Step 2 of 2: adenylosuccinate lyase (EC 4.3.2.2). Genes: CQ12_17405 (A0A0R3KWC9)
  N(6)-(1,2-dicarboxyethyl)-AMP = fumarate + AMP [RHEA:16853]
  (2S)-2-[5-amino-1-(5-phospho-beta-D-ribosyl)imidazole-4-carboxamido]succinate = 5-amino-1-(5-phospho-beta-D-ribosyl)imidazole-4-carboxamide + fumarate [RHEA:23920]

Sub-pathway: formate from 10-formyl-5,6,7,8-tetrahydrofolate
Step 1 of 1: formyltetrahydrofolate deformylase (EC 3.5.1.10). Genes: purU (CQ12_33085, A0A0R3LMV5)
  (6R)-10-formyltetrahydrofolate + H2O = (6S)-5,6,7,8-tetrahydrofolate + formate + H(+) [RHEA:19833]
